A KEGG organism pathway
Organism: Phormidium yuhuli (Prokaryotes > Bacteria > Cyanobacteriota > Phormidium)
Projected from a reference pathway through KEGG orthologs, so not all of it need apply to this organism.
Only part of this genome's gene assignments is listed here.

## Reactions
2,5-Dichloro-carboxymethylenebut-2-en-4-olide => 2,5-Dichloro-4-oxohex-2-enedioate. 2,5-Dichloro-carboxymethylenebut-2-en-4-olide + H2O <=> 2,5-Dichloro-4-oxohex-2-enedioate (R06835, EC 3.1.1.45). Catalysed by carboxymethylenebutenolidase: NEA10_13475.
cis-2-Chloro-4-carboxymethylenebut-2-en-1,4-olide => 2-Chloromaleylacetate. cis-2-Chloro-4-carboxymethylenebut-2-en-1,4-olide + H2O <=> 2-Chloromaleylacetate (R05511, EC 3.1.1.45). Catalysed by carboxymethylenebutenolidase: NEA10_13475.
trans-4-Carboxymethylenebut-2-en-4-olide => 2-Maleylacetate. trans-4-Carboxymethylenebut-2-en-4-olide + H2O <=> 2-Maleylacetate (R06838, EC 3.1.1.45). Catalysed by carboxymethylenebutenolidase: NEA10_13475.
cis-4-Carboxymethylenebut-2-en-4-olide => 2-Maleylacetate. cis-4-Carboxymethylenebut-2-en-4-olide + H2O <=> 2-Maleylacetate (R03893, EC 3.1.1.45). Catalysed by carboxymethylenebutenolidase: NEA10_13475.
Protoanemonin => cis-Acetylacrylate. Protoanemonin + H2O <=> cis-Acetylacrylate (R05510, EC 3.1.1.45). Catalysed by carboxymethylenebutenolidase: NEA10_13475.
2,3,5-Trichlorodienelactone => 2,3,5-Trichloromaleylacetate. 2,3,5-Trichlorodienelactone + H2O <=> 2,3,5-Trichloromaleylacetate (R09136, EC 3.1.1.45). Catalysed by carboxymethylenebutenolidase: NEA10_13475.

This pathway is Chlorocyclohexane and chlorobenzene degradation - Phormidium yuhuli.
KEGG pathway pyh00361
Class: Metabolism > Xenobiotics biodegradation and metabolism
